Pectin degradation in Pseudocercospora fuligena

Class: Glycan metabolism. Proteins placed by automatic annotation (unreviewed entries).

Sub-pathway: 2-dehydro-3-deoxy-D-gluconate from pectin
Step 1 of 5: pectinesterase (EC 3.1.1.11). Genes: HII31_01652 (A0A8H6RUP4)
  [(1->4)-alpha-D-galacturonosyl methyl ester](n) + n H2O = [(1->4)-alpha-D-galacturonosyl](n) + n methanol + n H(+) [RHEA:22380]

Not placed at a step:
Other members. Genes: HII31_06332 (A0A8H6RI83)
